Organism: Marinobacter daqiaonensis. Proteins placed by automatic annotation (unreviewed entries).

Sub-pathway: (S)-dihydroorotate from bicarbonate
Step 1 of 3: carbamoyl-phosphate synthase (glutamine-hydrolyzing) (EC 6.3.5.5); glutaminase (EC 3.5.1.2). Genes: carA (SAMN05216203_1629, A0A1I6HXB5)
  hydrogencarbonate + L-glutamine + 2 ATP + H2O = carbamoyl phosphate + L-glutamate + 2 ADP + phosphate + 2 H(+) [RHEA:18633]
  L-glutamine + H2O = L-glutamate + NH4(+) [RHEA:15889]
Step 1 of 3: carbamoyl-phosphate synthase (glutamine-hydrolyzing) (EC 6.3.5.5); carbamoyl-phosphate synthase (ammonia) (EC 6.3.4.16). Genes: carB (SAMN05216203_1628, A0A1I6HX71)
  hydrogencarbonate + L-glutamine + 2 ATP + H2O = carbamoyl phosphate + L-glutamate + 2 ADP + phosphate + 2 H(+) [RHEA:18633]
  hydrogencarbonate + NH4(+) + 2 ATP = carbamoyl phosphate + 2 ADP + phosphate + 2 H(+) [RHEA:18029]
Step 2 of 3: aspartate carbamoyltransferase (EC 2.1.3.2). Genes: pyrB (SAMN05216203_1962, A0A1I6I8M1)
  carbamoyl phosphate + L-aspartate = N-carbamoyl-L-aspartate + phosphate + H(+) [RHEA:20013]
Step 3 of 3: dihydroorotase (EC 3.5.2.3). Genes: pyrC (SAMN05216203_3036, A0A1I6JHP1)
  (S)-dihydroorotate + H2O = N-carbamoyl-L-aspartate + H(+) [RHEA:24296]

Sub-pathway: orotate from (S)-dihydroorotate (quinone route)
Step 1 of 1: dihydroorotate dehydrogenase (quinone) (EC 1.3.5.2). Genes: pyrD (SAMN05216203_0111, A0A1I6GHP5)
  (S)-dihydroorotate + a quinone = orotate + a quinol [RHEA:30187]

Sub-pathway: UMP from orotate
Step 1 of 2: orotate phosphoribosyltransferase (EC 2.4.2.10). Genes: pyrE (SAMN05216203_3352, A0A1I6JVB1)
  orotidine 5'-phosphate + diphosphate = orotate + 5-phospho-alpha-D-ribose 1-diphosphate [RHEA:10380]
Step 2 of 2: orotidine-5'-phosphate decarboxylase (EC 4.1.1.23). Genes: pyrF (SAMN05216203_0102, A0A1I6GHG8)
  orotidine 5'-phosphate + H(+) = UMP + CO2 [RHEA:11596]

Pathway: UMP biosynthesis via de novo pathway (pyrimidine metabolism) in Marinobacter daqiaonensis.
